Isopentenyl diphosphate biosynthesis via DXP pathway in Eutrema salsugineum

Class: Isoprenoid biosynthesis. Proteins placed by automatic annotation (unreviewed entries).

Sub-pathway: isopentenyl diphosphate from 1-deoxy-D-xylulose 5-phosphate
Step 1 of 6: 1-deoxy-D-xylulose-5-phosphate reductoisomerase (EC 1.1.1.267). Genes: EUTSA_v10004122mg (V4KNW5)
  2-C-methyl-D-erythritol 4-phosphate + NADP(+) = 1-deoxy-D-xylulose 5-phosphate + NADPH + H(+) [RHEA:13717]

Not placed at a step:
Other members. Genes: EUTSA_v10004647mg (V4MND9)
